N-acetylneuraminate degradation in Amylolactobacillus amylophilus DSM 20533 = JCM 1125

Class: Amino-sugar metabolism. Proteins placed by automatic annotation (unreviewed entries).

Sub-pathway: D-fructose 6-phosphate from N-acetylneuraminate
Step 5 of 5: glucosamine-6-phosphate deaminase (EC 3.5.99.6). Genes: nagB (FD40_GL001504, A0A0R1YV79)
  alpha-D-glucosamine 6-phosphate + H2O = beta-D-fructose 6-phosphate + NH4(+) [RHEA:12172]

Not placed at a step:
Other members. Genes: nagB (LA20533_04245, A0A1L6XC23)
